Organism: Himantopus himantopus. Proteins placed by automatic annotation (unreviewed entries).

Other members. Genes: Ass1 (HIMHIM_R15115, A0A7L1KLS4)

Pathway: L-arginine biosynthesis (amino-acid biosynthesis) in Himantopus himantopus.
